AMP biosynthesis via de novo pathway in Azospirillum cavernae

Class: Purine metabolism. Proteins placed by automatic annotation (unreviewed entries).

Sub-pathway: AMP from IMP
Step 1 of 2: adenylosuccinate synthase (EC 6.3.4.4). Genes: purA (D3877_27770, A0A418VNA1)
  IMP + L-aspartate + GTP = N(6)-(1,2-dicarboxyethyl)-AMP + GDP + phosphate + 2 H(+) [RHEA:15753]
Step 2 of 2: adenylosuccinate lyase (EC 4.3.2.2). Genes: D3877_08775 (A0A418W3J7)
  N(6)-(1,2-dicarboxyethyl)-AMP = fumarate + AMP [RHEA:16853]
  (2S)-2-[5-amino-1-(5-phospho-beta-D-ribosyl)imidazole-4-carboxamido]succinate = 5-amino-1-(5-phospho-beta-D-ribosyl)imidazole-4-carboxamide + fumarate [RHEA:23920]
